Organism: Blautia luti. Proteins placed by automatic annotation (unreviewed entries).

Member: tRNA (guanine(46)-N(7))-methyltransferase (EC 2.1.1.33). Genes: trmB (RSSSTS7063_00996, A0A564W678)
  guanosine(46) in tRNA + S-adenosyl-L-methionine = N(7)-methylguanosine(46) in tRNA + S-adenosyl-L-homocysteine [RHEA:42708]

Pathway: N(7)-methylguanine-tRNA biosynthesis (trna modification) in Blautia luti.
